Pathway: Leukocyte transendothelial migration - Ochotona princeps (American pika)
KEGG pathway opi04670
Organism: Ochotona princeps (American pika) (Eukaryotes > Animals > Mammals > Lagomorpha)
Derived from the reference map by orthology, which does not show that the pathway is active here.
Class: Organismal Systems > Immune system

Interactions and regulation (reference wiring, genes placed by orthology):
- RAPGEF4/RAPGEF3 activates the complex of RAP1A/RAP1B + RASSF5.
- The complex of RAP1A/RAP1B + RASSF5 activates the complex of ITGB1/101532669 [ITGB1] + ITGA4, the complex of ITGAL + ITGB2 and the complex of ITGAM + ITGB2.
- The complex of ITGAL + ITGB2 activates VAV1/VAV3/VAV2.
- The complex of ITGAL + ITGB2 acts indirectly on PTK2B.
- VAV1/VAV3/VAV2 activates RHOA/101535305 [RHOA].
- RHOA/101535305 [RHOA] activates ROCK1/ROCK2.
- ROCK1/ROCK2 activates MYL2 group (MYL2, MYL7, MYL9, MYL10, MYL11, 101517508 [MYL12], 101533077 [MYL12], 101533474 [MYL12]).
- PTK2B acts indirectly on VAV1/VAV3/VAV2.
- VAV1/VAV3/VAV2 activates RAC2, CDC42/101535581 [CDC42] and RAC1/101527518 [RAC1].
- JAM3 binds the complex of ITGB2 + ITGAM.
- F11R binds the complex of ITGB2 + ITGAL.
- VCAM1 binds the complex of ITGB1/101532669 [ITGB1] + ITGA4 and MSN/EZR.
- VCAM1 acts indirectly on PIK3CA group (PIK3CA, PIK3CB, PIK3CD, PIK3R1, PIK3R3, PIK3R2).
- MSN/EZR acts indirectly on ACTG1/ACTB.
- PIK3CA group acts indirectly on RAC1/101527518 [RAC1].
- RAC1/101527518 [RAC1] activates the complex of CYBB + 105941756 [CYBA] + NCF2 + NCF1 + NCF4.
- MSN/EZR binds ICAM1.
- ICAM1 binds the complex of ITGAL + ITGB2.
- ICAM1 activates PLCG1/PLCG2.
- ICAM1 acts indirectly on RHOA/101535305 [RHOA].
- RHOA/101535305 [RHOA] acts indirectly on PTK2, PXN and BCAR1.
- ROCK1/ROCK2 activates MYL2 group by phosphorylation.
- MYL2 group activates ACTG1/ACTB.
- ACTG1/ACTB binds CTNNA1/CTNNA2/CTNNA3.
- CTNNA1/CTNNA2/CTNNA3 binds CTNNB1.
- THY1/101519266 [THY1] binds the complex of ITGAM + ITGB2.
- THY1/101519266 [THY1] inhibits ARHGAP35/ARHGAP5.
- ARHGAP35/ARHGAP5 inhibits RHOA/101535305 [RHOA].
- CXCL12 binds CXCR4.
- CXCR4 binds GNAI1/GNAI3/GNAI2.
- CXCR4 acts indirectly on PTK2B.
- GNAI1/GNAI3/GNAI2 activates PIK3CA group.
- PIK3CA group activates ITK/TXK.
- ITK/TXK activates VAV1/VAV3/VAV2.
- JAM2 binds the complex of ITGB1/101532669 [ITGB1] + ITGA4.
- CD99 binds CD99.
- PECAM1 binds CTNNB1.
- PECAM1 dissociates from PECAM1.
- PRKCA/PRKCB/PRKCG acts indirectly on PTK2, PXN and BCAR1.
- RAP1A/RAP1B inhibits RHOA/101535305 [RHOA] and SIPA1.
- RAP1A/RAP1B binds AFDN.
- CLDN8 group (CLDN8, CLDN25, CLDN10, CLDN5, CLDN3, CLDN4, CLDN2, CLDN11, CLDN14, CLDN20, CLDN12, CLDN23, CLDN17, CLDN18, CLDN24, CLDN15, CLDN1, CLDN9, CLDN16, CLDN6, CLDN19, CLDN7, OCLN, ESAM, 101527193 [CLDN]) binds CLDN8 group.
- CDH5 binds CTNND1 and CTNNB1.
- CDH5 dissociates from CDH5.

Genes:
- PIK3CA (101519449): phosphatidylinositol 4,5-bisphosphate 3-kinase catalytic subunit alpha isoform [K00922; EC 2.7.1.153]
- PIK3CB (101533024): phosphatidylinositol 4,5-bisphosphate 3-kinase catalytic subunit beta isoform [K00922; EC 2.7.1.153]
- PIK3CD (101533851): phosphatidylinositol 4,5-bisphosphate 3-kinase catalytic subunit delta isoform isoform X3 [K00922; EC 2.7.1.153]
- PLCG1 (101520175): 1-phosphatidylinositol 4,5-bisphosphate phosphodiesterase gamma-1 isoform X1 [K01116; EC 3.1.4.11]
- MMP2 (101522382): 72 kDa type IV collagenase [K01398; EC 3.4.24.24]
- MMP9 (101532937): matrix metalloproteinase-9 [K01403; EC 3.4.24.35]
- CTNNB1 (101528934): catenin beta-1 isoform X1 [K02105]
- PIK3R1 (101517982): phosphatidylinositol 3-kinase regulatory subunit alpha isoform X1 [K02649]
- PIK3R3 (101528030): phosphatidylinositol 3-kinase regulatory subunit gamma isoform X1 [K02649]
- PIK3R2 (101532354): phosphatidylinositol 3-kinase regulatory subunit beta [K02649]
- PRKCA (101523549): protein kinase C alpha type [K02677; EC 2.7.11.13]
- CXCR4 (101532462): C-X-C chemokine receptor type 4 [K04189]
- RAPGEF4 (101534512): rap guanine nucleotide exchange factor 4 [K04351]
- RAP1A (101516340): ras-related protein Rap-1A [K04353]
- 101527518: ras-related C3 botulinum toxin substrate 1-like [K04392]
- RAC1 (101532428): ras-related C3 botulinum toxin substrate 1 [K04392]
- CDC42 (101532470): cell division control protein 42 homolog isoform X1 [K04393]
- 101535581: cell division control protein 42 homolog [K04393]
- MAPK11 (101524339): mitogen-activated protein kinase 11 [K04441; EC 2.7.11.24]
- MAPK12 (101524571): mitogen-activated protein kinase 12 isoform X1 [K04441; EC 2.7.11.24]
- MAPK14 (101525120): mitogen-activated protein kinase 14 isoform X1 [K04441; EC 2.7.11.24]
- MAPK13 (101525684): mitogen-activated protein kinase 13 [K04441; EC 2.7.11.24]
- RHOA (101525255): transforming protein RhoA isoform X1 [K04513]
- 101535305: transforming protein RhoA-like isoform X1 [K04513]
- ROCK1 (101530829): rho-associated protein kinase 1 [K04514; EC 2.7.11.39]
- GNAI1 (101516368): guanine nucleotide-binding protein G(i) subunit alpha-1 [K04630]
- GNAI3 (101525340): guanine nucleotide-binding protein G(i) subunit alpha [K04630]
- GNAI2 (101531957): guanine nucleotide-binding protein G(i) subunit alpha-2 [K04630]
- CTNND1 (101534127): catenin delta-1 [K05690]
- CTNNA1 (101517822): catenin alpha-1 isoform X1 [K05691]
- CTNNA2 (101521248): catenin alpha-2 isoform X1 [K05691]
- CTNNA3 (101533729): catenin alpha-3 [K05691]
- ACTG1 (101518086): actin, cytoplasmic 2 [K05692]
- ACTB (101525072): actin, cytoplasmic 1 [K05692]
- ACTN1 (101519262): alpha-actinin-1 isoform X1 [K05699]
- ACTN4 (101519558): alpha-actinin-4 isoform X1 [K05699]
- VCL (101529934): vinculin isoform X1 [K05700]
- AFDN (101527677): afadin [K05702]
- ITGAL (101536679): integrin alpha-L [K05718]
- ITGB1 (101516514): integrin beta-1 [K05719]
- 101532669: LOW QUALITY PROTEIN: integrin beta-1-like [K05719]
- PTK2 (101527700): focal adhesion kinase 1 isoform X21 [K05725; EC 2.7.10.2]
- BCAR1 (101522546): breast cancer anti-estrogen resistance protein 1 [K05726]
- VAV1 (101523885): proto-oncogene vav [K05730]
- VAV3 (101530917): guanine nucleotide exchange factor VAV3 isoform X2 [K05730]
- VAV2 (101531375): guanine nucleotide exchange factor VAV2 [K05730]
- ARHGAP35 (101535885): rho GTPase-activating protein 35 [K05732]
- PXN (101523218): paxillin isoform X1 [K05760]
- MSN (101529154): moesin [K05763]
- PLCG2 (101526399): 1-phosphatidylinositol 4,5-bisphosphate phosphodiesterase gamma-2 [K05859; EC 3.1.4.11]
- PTK2B (101526211): protein-tyrosine kinase 2-beta isoform X1 [K05871; EC 2.7.10.2]
- CLDN8 (101516515): claudin-8 [K06087]
- CLDN25 (101516906): putative claudin-25 [K06087]
- CLDN10 (101517032): claudin-10 isoform X1 [K06087]
- CLDN5 (101521009): claudin-5 [K06087]
- CLDN3 (101522306): claudin-3 [K06087]
- CLDN4 (101522555): claudin-4 [K06087]
- CLDN2 (101525050): claudin-2 [K06087]
- CLDN11 (101525689): claudin-11 [K06087]
- CLDN14 (101526102): claudin-14 [K06087]
- 101527193: claudin-22 [K06087]
- CLDN20 (101527673): claudin-20 [K06087]
- CLDN12 (101528624): claudin-12 [K06087]
- CLDN23 (101529557): claudin-23 [K06087]
- CLDN17 (101529955): claudin-17 [K06087]
- CLDN18 (101532143): claudin-18 isoform X1 [K06087]
- CLDN24 (101533471): putative claudin-24 [K06087]
- CLDN15 (101534062): claudin-15 [K06087]
- CLDN1 (101534184): claudin-1 isoform X2 [K06087]
- CLDN9 (101534624): claudin-9 [K06087]
- CLDN16 (101534681): LOW QUALITY PROTEIN: claudin-16 [K06087]
- CLDN6 (101534866): claudin-6 [K06087]
- CLDN19 (101534975): claudin-19 [K06087]
- CLDN7 (101535878): claudin-7 [K06087]
- OCLN (101520013): occludin isoform X1 [K06088]
- F11R (101520106): junctional adhesion molecule 1 [K06089]
- VASP (101520387): vasodilator-stimulated phosphoprotein [K06274]
- ITGAM (101523123): integrin alpha-M [K06461]
- ITGB2 (101518820): integrin beta-2 [K06464]
- PECAM1 (101532072): platelet endothelial cell adhesion molecule [K06471]
- ITGA4 (101530158): LOW QUALITY PROTEIN: integrin alpha-4 [K06483]
- ICAM1 (101533287): intercellular adhesion molecule 1 [K06490]
- THY1 (101519026): thy-1 membrane glycoprotein-like [K06514]
- 101519266: thy-1 membrane glycoprotein-like [K06514]
- CD99 (105942569): CD99 antigen [K06520]
- VCAM1 (101536660): vascular cell adhesion protein 1 isoform X1 [K06527]
- CDH5 (101528463): cadherin-5 [K06533]
- JAM2 (101532626): junctional adhesion molecule 2 [K06735]
- JAM3 (101533121): junctional adhesion molecule 3 [K06785]
- ESAM (101536052): endothelial cell adhesion molecule [K06787]
- PTPN11 (101529639): tyrosine-protein phosphatase non-receptor type 11 [K07293; EC 3.1.3.48]
- ITK (101531899): tyrosine-protein kinase ITK/TSK [K07363; EC 2.7.10.2]
- RAP1B (101518056): ras-related protein Rap-1b isoform X1 [K07836]
- RAC2 (101531979): ras-related C3 botulinum toxin substrate 2 isoform X1 [K07860]
- RHOH (101518998): Ras homolog gene family, member H [K07873]
- EZR (101531128): ezrin isoform X1 [K08007]
- 105941756: cytochrome b-245 light chain [K08009]
- NCF2 (101522690): neutrophil cytosol factor 2 [K08010]
- NCF1 (101524956): neutrophil cytosol factor 1 isoform X2 [K08011]
- NCF4 (101533751): neutrophil cytosol factor 4 [K08012]
- SIPA1 (101530320): signal-induced proliferation-associated gene 1 [K08013]
- RAPGEF3 (101523807): rap guanine nucleotide exchange factor 3 [K08014]
- RASSF5 (101530670): ras association domain-containing protein 5 isoform X1 [K08015]
- TXK (101534283): tyrosine-protein kinase TXK isoform X1 [K08016; EC 2.7.10.2]
- CXCL12 (101532824): stromal cell-derived factor 1 isoform X1 [K10031]
- MYL2 (101533043): myosin regulatory light chain 2, ventricular/cardiac muscle isoform [K10351]
- MYL7 (101522199): myosin regulatory light chain 2, atrial isoform [K12754]
- MYL9 (101535284): myosin regulatory light polypeptide 9 isoform X1 [K12755]
- MYL10 (101535208): myosin regulatory light chain 10 [K12756]
- 101517508: myosin regulatory light chain 2, smooth muscle minor isoform-like isoform X1 [K12757]
- 101533077: myosin regulatory light polypeptide 9 isoform X1 [K12757]
- 101533474: myosin regulatory light polypeptide 9 isoform X1 [K12757]
- MYL11 (101536586): myosin regulatory light chain 2, skeletal muscle isoform isoform X1 [K12758]
- ARHGAP5 (101532446): rho GTPase-activating protein 5 [K13709]
- ROCK2 (101533973): rho-associated protein kinase 2 [K17388; EC 2.7.11.39]
- PRKCB (101523439): protein kinase C beta type isoform X1 [K19662; EC 2.7.11.13]
- PRKCG (101534827): protein kinase C gamma type isoform X1 [K19663; EC 2.7.11.13]
- CYBB (101520179): cytochrome b-245 heavy chain [K21421; EC 1.-.-.-]
